Organism: Hordeum vulgare
Source: MapMan bin assignment (PLAZA 5.0)

Genes assigned to this bin (10):
Horvu_MOREX_3H01G139400 Horvu_MOREX_4H01G005800 Horvu_MOREX_5H01G527500 Horvu_MOREX_5H01G527600 Horvu_MOREX_5H01G527800 Horvu_MOREX_5H01G695900 Horvu_MOREX_5H01G696100 Horvu_MOREX_5H01G696300 Horvu_MOREX_7H01G466600 Horvu_MOREX_7H01G466800

MapMan bin: Protein homeostasis > ubiquitin-proteasome system > ubiquitin-fold protein conjugation > Cullin-based ubiquitylation complexes > CUL3-BTB E3 ubiquitin ligase complexes > BTB/POZ substrate adaptor activities > substate adaptor (LRB)
Identifier: 19.2.2.8.2.2.2
Parent bin: Protein homeostasis > ubiquitin-proteasome system > ubiquitin-fold protein conjugation > Cullin-based ubiquitylation complexes > CUL3-BTB E3 ubiquitin ligase complexes > BTB/POZ substrate adaptor activities
